MapMan bin: RNA processing > pre-mRNA splicing > U2-type-intron-specific major spliceosome > U2 small nuclear ribonucleoprotein particle (snRNP) > pre-mRNA splicing factor (SPF30)
Species: Arabidopsis thaliana
Database: MapMan bin assignment (PLAZA 5.0)
Identifier: 16.2.1.2.6
Parent bin: RNA processing > pre-mRNA splicing > U2-type-intron-specific major spliceosome > U2 small nuclear ribonucleoprotein particle (snRNP)

Genes assigned to this bin (1):
- AT2G02570 (nucleic acid binding/RNA binding protein)
